23S rRNA modification in Richelia sinica FACHB-800 FACHB 800

Genome GCF_019056575.1 (Cyanobacteriota); 4 of 12 orthologous groups present.

- RlmN, 23S rRNA A2503 and tRNA A37 adenine C2-methylase RlmN (COG0820; EC 2.1.1.192): B6N60_RS04920 (WP_190607910.1, 358 aa)
- RlhA, 23S rRNA C2501 and tRNA U34 5'-hydroxylation protein RlhA/YrrN/YrrO (COG0826): B6N60_RS18720 (WP_190603992.1, 835 aa)
- RluA, 23S rRNA- or tRNA-specific pseudouridine synthase RluA (COG0564; EC 5.4.99.28;EC 5.4.99.29): B6N60_RS10205 (WP_190605815.1, 310 aa), B6N60_RS16740 (WP_190602372.1, 559 aa)
- MrnC, 23S rRNA maturation mini-RNase III (COG1939; EC 3.1.26.-): B6N60_RS07655 (WP_190608862.1, 155 aa)
Not found in this genome: RlmE (COG0293), RlmF (COG3129), RlmH (COG1576), RlmJ (COG2961), RlmK (COG1092), RlmL (COG0116), RlmM (COG2933), YhaM (COG3481)
